Organism: Rattus norvegicus (translated from human by orthology)
Evidence: text mining, prediction, high-throughput screens or automatic expansion of pathway diagrams; not curated as such by hand

Text-mined or predicted regulation:
Transcription factors without a cited paper, each regulates transcription of [this gene product]: A0A8I5ZMQ8, Tp53 [ARACNe-GTEx, PAZAR, DoRothEA confidence D]; A6J8V5, E2f6, Max [ENCODE-proximal]; Egr1 [ENCODE-proximal, JASPAR, PAZAR, DoRothEA confidence C]; Ets1, Foxp1, Hnf4a, Mitf, Tfap2c [PAZAR, DoRothEA confidence D]; Nrf1 [ReMap, DoRothEA confidence D]; Tfdp1 [ARACNe-GTEx, ReMap, DoRothEA confidence C]

Target: Enoph1
Identifier: Q5PPH0
Protein name: Enolase-phosphatase E1